Beta-alanine biosynthesis III

Organism: Capsella rubella
Source: Plant Reactome R-CRU-1119297; GO: beta-alanine biosynthetic process (GO:0019483)

Inferred computationally, by protein orthology, from the curated rice pathway; names of forms and residue numbers follow that pathway's proteins.

Parent pathway: Amino acid biosynthesis

Steps, following the curated links (steps without a link are placed after those that make their inputs):

1. Conversion of uracil to dihydrouracil
Reaction: NADPH + Ura -> 5,6-Dihydrouracil + NADP+
Takes place in: plastid stroma
Catalysed by: Carubv10016080m, dihydropyrimidine dehydrogenase (NADP+) activity (EC 1.3.1.2)
Where:
  Ura = uracil

2. Conversion of dihydrouracil to ureidopropionate
Reaction: H2O + 5,6-Dihydrouracil -> UPROP
Takes place in: cytosol
Catalysed by: Carubv10000700m, dihydropyrimidinase activity (EC 3.5.2.2)
Where:
  UPROP = N-carbamoyl-beta-alaninate
Leads to: step 3

3. Formation of Beta-alanine from ureidopropionate
Reaction: H2O + UPROP -> NH3 + CO2 + b-Ala
Takes place in: cytosol
Catalysed by: Carubv10028406m, beta-ureidopropionase activity (EC 3.5.1.6)
Where:
  b-Ala = beta-alanine zwitterion
Leads on, in another pathway, to: Beta-alanine betaine biosynthesis

Genes (3): Carubv10000700m, Carubv10016080m, Carubv10028406m